AMP biosynthesis via salvage pathway in Schwartzia succinivorans DSM 10502

Class: Purine metabolism. Proteins placed by automatic annotation (unreviewed entries).

Sub-pathway: AMP from ADP
Step 1 of 1: adenylate kinase (EC 2.7.4.3). Genes: adk (SAMN02745190_01306, A0A1M4WPS7)
  AMP + ATP = 2 ADP [RHEA:12973]
